Pyridoxine 5'-phosphate biosynthesis in Actinomadura verrucosospora

Class: Cofactor biosynthesis. Proteins placed by automatic annotation (unreviewed entries).

Sub-pathway: pyridoxine 5'-phosphate from D-erythrose 4-phosphate
Step 3 of 5: phosphoserine transaminase (EC 2.6.1.52). Genes: serC (ACTIVE_4180, A0A7D3VTC0)
  4-(phosphooxy)-L-threonine + 2-oxoglutarate = (R)-3-hydroxy-2-oxo-4-phosphooxybutanoate + L-glutamate [RHEA:16573]
  O-phospho-L-serine + 2-oxoglutarate = 3-phosphooxypyruvate + L-glutamate [RHEA:14329]
